AMP biosynthesis via salvage pathway in Jeotgalicoccus meleagridis

Class: Purine metabolism. Proteins placed by automatic annotation (unreviewed entries).

Sub-pathway: AMP from ADP
Step 1 of 1: adenylate kinase (EC 2.7.4.3). Genes: adk (JEODO184_00072, A0A6V7R0L5)
  AMP + ATP = 2 ADP [RHEA:12973]

Sub-pathway: AMP from adenine
Step 1 of 1: adenine phosphoribosyltransferase (EC 2.4.2.7). Genes: apt (JEODO184_01396, A0A6V7RK96)
  AMP + diphosphate = 5-phospho-alpha-D-ribose 1-diphosphate + adenine [RHEA:16609]
